Lysine biosynthesis in Roseovarius nanhaiticus DSM 29590
Subsystem of EMBL GEMs Roseovarius nanhaiticus DSM 29590, a genome-scale metabolic model of Roseovarius nanhaiticus DSM 29590. It holds 3 reactions and 2 genes.
The model file names no subsystems; reactions are grouped by the subsystem or pathway that their identifiers have in BiGG, VMH, KEGG or MetaCyc, so a group may be only a fragment of its pathway.

reaction | equation | compartment | EC | gene rule | PMID
L-2,3,4,5-tetrahydrodipicolinate N2-acetyltransferase | Acetyl-CoA + H2O + 2,3,4,5-Tetrahydrodipicolinate → CoA + N-Acetyl-L-2-amino-6-oxopimelate | cytosol | 2.3.1.89 | WP_076530534.1 | -
E N-acetyl-L,L-diaminopimelate aminotransferase | L-Glutamate + N-Acetyl-L-2-amino-6-oxopimelate ⇌ 2-Oxoglutarate + N6-Acetyl-LL-2,6-diaminoheptanedioate | cytosol | 2.6.1.- | WP_076532377.1 | -
N-acetyl-L,L-diaminopimelate deacetylase | H2O + N6-Acetyl-LL-2,6-diaminoheptanedioate ⇌ LL-2,6-Diaminoheptanedioate + Acetate | cytosol | 3.5.1.47 | - | -